Organism: Rattus norvegicus (translated from human by orthology)
Evidence: text mining, prediction, high-throughput screens or automatic expansion of pathway diagrams; not curated as such by hand

Text-mined or predicted regulation:
- Transcription factors without a cited paper, each regulates transcription of [this gene product]: A0A8I5ZMQ8, A6HC66, Egr1, Esr1, Ets1, Fos, Foxa1, Foxp1, Gata3, Hnf4a [PAZAR, DoRothEA confidence D]; Nr1h2 [ReMap, DoRothEA confidence D]; Snai2 [HOCOMOCO, JASPAR, ReMap, DoRothEA confidence C]; Tfap2c [ARACNe-GTEx, PAZAR, DoRothEA confidence D]

Target: Fam110c
Identifier: Q5RKJ0
Protein name: Protein FAM110C